Pathway: Phosphotransferase system (PTS) - Octadecabacter antarcticus
KEGG pathway oat02060
Organism: Octadecabacter antarcticus (Prokaryotes > Bacteria > Alphaproteobacteria > Octadecabacter)
Derived from the reference map by orthology, which does not show that the pathway is active here.
Class: Environmental Information Processing > Membrane transport

[Interactions and regulation (reference wiring, genes placed by orthology)]
ptsO activates OAN307_c03160 [manXa] by phosphorylation.
OAN307_c03160 [manXa] is linked to D-Mannose 6-phosphate (relation type not given).
D-Mannose is linked to OAN307_c03160 [manXa] (relation type not given).
Nitrogen is linked to ptsN (relation type not given).

[Genes]
ptsO (OAN307_c03170): phosphocarrier protein NPr [K02784]
OAN307_c03160: hypothetical protein [K02793; EC 2.7.1.191]
pstI (OAN307_c38460): phosphoenolpyruvate-protein phosphotransferase PstI [K08484; EC 2.7.3.9]
ptsN (OAN307_c46460): nitrogen regulatory protein PtsN [K02806; EC 2.7.1.-]
